# Lipoic acid metabolism - Agrobacterium pusense CFBP5875
KEGG pathway rpus00785
Organism: Agrobacterium pusense CFBP5875 (Prokaryotes > Bacteria > Alphaproteobacteria > Agrobacterium)
Projected from a reference pathway through KEGG orthologs, so not all of it need apply to this organism.
Class: Metabolism > Metabolism of cofactors and vitamins

[Pyruvate oxidation, pyruvate => acetyl-CoA (module M00307, complete in this genome)]
1) Pyruvate + Thiamin diphosphate => 2-(alpha-Hydroxyethyl)thiamine diphosphate. Pyruvate + Thiamin diphosphate <=> 2-(alpha-Hydroxyethyl)thiamine diphosphate + CO2 (R00014, EC 1.2.4.1). Catalysed by pyruvate dehydrogenase E1 component subunit alpha: pdhA (CFBP5875_05870); pyruvate dehydrogenase E1 component subunit beta: CFBP5875_05875.
2) 2-(alpha-Hydroxyethyl)thiamine diphosphate + Enzyme N6-(lipoyl)lysine <=> [Dihydrolipoyllysine-residue acetyltransferase] S-acetyldihydrolipoyllysine + Thiamin diphosphate (R03270, EC 1.2.4.1). Catalysed by pyruvate dehydrogenase E1 component subunit alpha: pdhA; pyruvate dehydrogenase E1 component subunit beta: CFBP5875_05875.
3) [Dihydrolipoyllysine-residue acetyltransferase] S-acetyldihydrolipoyllysine => Acetyl-CoA + Enzyme N6-(dihydrolipoyl)lysine. Acetyl-CoA + Enzyme N6-(dihydrolipoyl)lysine <=> CoA + [Dihydrolipoyllysine-residue acetyltransferase] S-acetyldihydrolipoyllysine (R02569, EC 2.3.1.12). Catalysed by pyruvate dehydrogenase E2 component (dihydrolipoyllysine-residue acetyltransferase): CFBP5875_05880.
- Alternative to steps 1-3: Pyruvate => Acetyl-CoA. Pyruvate + CoA + NAD+ <=> Acetyl-CoA + CO2 + NADH + H+ (R00209, EC 1.2.1.104). Catalysed by pyruvate dehydrogenase E1 component subunit alpha: pdhA; pyruvate dehydrogenase E1 component subunit beta: CFBP5875_05875; dihydrolipoyl dehydrogenase: lpdA (CFBP5875_05890), CFBP5875_11575; pyruvate dehydrogenase E2 component (dihydrolipoyllysine-residue acetyltransferase): CFBP5875_05880.
4) Enzyme N6-(dihydrolipoyl)lysine <=> Enzyme N6-(lipoyl)lysine. Enzyme N6-(dihydrolipoyl)lysine + NAD+ <=> Enzyme N6-(lipoyl)lysine + NADH + H+ (R07618, EC 1.8.1.4). Catalysed by dihydrolipoyl dehydrogenase: lpdA, CFBP5875_11575.

[Lipoic acid biosynthesis, plants and bacteria, octanoyl-ACP => dihydrolipoyl-E2/H (module M00881, complete in this genome)]
1) Octanoyl-[acp] => [Lipoyl-carrier protein E2]-N6-octanoyl-L-lysine. Octanoyl-[acp] + Lipoyl-carrier protein E2 <=> [Lipoyl-carrier protein E2]-N6-octanoyl-L-lysine + Acyl-carrier protein (R12427, EC 2.3.1.181). Catalysed by lipoyl(octanoyl) transferase: lipB (CFBP5875_06430).
2) [Lipoyl-carrier protein E2]-N6-octanoyl-L-lysine => Enzyme N6-(dihydrolipoyl)lysine. [Lipoyl-carrier protein E2]-N6-octanoyl-L-lysine + [Fe-S] cluster scaffold protein carrying a [4Fe-4S]2+ cluster + 2 S-Adenosyl-L-methionine + 2 Reduced [2Fe-2S] ferredoxin + 8 H+ <=> Enzyme N6-(dihydrolipoyl)lysine + [Fe-S] cluster scaffold protein + 2 Hydrogen sulfide + 4 Fe2+ + 2 L-Methionine + 2 5'-Deoxyadenosine + 2 Oxidized [2Fe-2S] ferredoxin (R12423, EC 2.8.1.8). Catalysed by lipoyl synthase: lipA (CFBP5875_05900).
3) From the substrate of step 1: Octanoyl-[acp] => [Glycine cleavage system H]-N6-octanoyl-L-lysine. Octanoyl-[acp] + Glycine cleavage system H <=> [Glycine cleavage system H]-N6-octanoyl-L-lysine + Acyl-carrier protein (R12428, EC 2.3.1.181). Catalysed by lipoyl(octanoyl) transferase: lipB.
4) [Glycine cleavage system H]-N6-octanoyl-L-lysine => Dihydrolipoylprotein. [Glycine cleavage system H]-N6-octanoyl-L-lysine + [Fe-S] cluster scaffold protein carrying a [4Fe-4S]2+ cluster + 2 S-Adenosyl-L-methionine + 2 Reduced [2Fe-2S] ferredoxin + 8 H+ <=> Dihydrolipoylprotein + [Fe-S] cluster scaffold protein + 2 Hydrogen sulfide + 4 Fe2+ + 2 L-Methionine + 2 5'-Deoxyadenosine + 2 Oxidized [2Fe-2S] ferredoxin (R12424, EC 2.8.1.8). Catalysed by lipoyl synthase: lipA.

[Glycine cleavage system (module M00621, complete in this genome)]
1) Glycine + Lipoylprotein <=> [Protein]-S8-aminomethyldihydrolipoyllysine + CO2 (R03425, EC 1.4.4.2). Catalysed by glycine cleavage system P protein (glycine dehydrogenase): gcvP (CFBP5875_06285).
2) [Protein]-S8-aminomethyldihydrolipoyllysine + Tetrahydrofolate <=> Dihydrolipoylprotein + 5,10-Methylenetetrahydrofolate + Ammonia (R04125, EC 2.1.2.10). Catalysed by glycine cleavage system T protein (aminomethyltransferase): gcvT (CFBP5875_06275).
3) Dihydrolipoylprotein <=> Lipoylprotein. Dihydrolipoylprotein + NAD+ <=> Lipoylprotein + NADH + H+ (R03815, EC 1.8.1.4). Catalysed by dihydrolipoyl dehydrogenase: lpdA, CFBP5875_11575.
4) From the substrate of step 2: Glycine + Tetrahydrofolate => Ammonia + 5,10-Methylenetetrahydrofolate. Glycine + Tetrahydrofolate + NAD+ <=> 5,10-Methylenetetrahydrofolate + Ammonia + CO2 + NADH + H+ (R01221, EC 1.4.1.27). Catalysed by glycine cleavage system P protein (glycine dehydrogenase): gcvP; dihydrolipoyl dehydrogenase: lpdA, CFBP5875_11575; glycine cleavage system T protein (aminomethyltransferase): gcvT; glycine cleavage system H protein: gcvH (CFBP5875_06280).

[Further reactions]
- Links Enzyme N6-(dihydrolipoyl)lysine + 2-Methylpropanoyl-CoA and [Dihydrolipoyllysine-residue (2-methylpropanoyl)transferase] S-(2-methylpropanoyl)dihydrolipoyllysine. 2-Methylpropanoyl-CoA + Enzyme N6-(dihydrolipoyl)lysine <=> CoA + [Dihydrolipoyllysine-residue (2-methylpropanoyl)transferase] S-(2-methylpropanoyl)dihydrolipoyllysine (R02662, EC 2.3.1.168). Catalysed by 2-oxoisovalerate dehydrogenase E2 component (dihydrolipoyl transacylase): CFBP5875_16315.
- Links Enzyme N6-(dihydrolipoyl)lysine + (S)-2-Methylbutanoyl-CoA and [Dihydrolipoyllysine-residue (2-methylpropanoyl)transferase] S-(2-methylbutanoyl)dihydrolipoyllysine. (S)-2-Methylbutanoyl-CoA + Enzyme N6-(dihydrolipoyl)lysine <=> CoA + [Dihydrolipoyllysine-residue (2-methylpropanoyl)transferase] S-(2-methylbutanoyl)dihydrolipoyllysine (R03174, EC 2.3.1.168). Catalysed by 2-oxoisovalerate dehydrogenase E2 component (dihydrolipoyl transacylase): CFBP5875_16315.
- Links Enzyme N6-(dihydrolipoyl)lysine + 3-Methylbutanoyl-CoA and [Dihydrolipoyllysine-residue (2-methylpropanoyl)transferase] S-(3-methylbutanoyl)dihydrolipoyllysine. 3-Methylbutanoyl-CoA + Enzyme N6-(dihydrolipoyl)lysine <=> CoA + [Dihydrolipoyllysine-residue (2-methylpropanoyl)transferase] S-(3-methylbutanoyl)dihydrolipoyllysine (R04097, EC 2.3.1.168). Catalysed by 2-oxoisovalerate dehydrogenase E2 component (dihydrolipoyl transacylase): CFBP5875_16315.
- 2-Oxoglutarate + Thiamin diphosphate => 3-Carboxy-1-hydroxypropyl-ThPP. 2-Oxoglutarate + Thiamin diphosphate <=> 3-Carboxy-1-hydroxypropyl-ThPP + CO2 (R00621, EC 1.2.4.2). Catalysed by 2-oxoglutarate dehydrogenase E1 component: CFBP5875_11595.
- 3-Carboxy-1-hydroxypropyl-ThPP + Enzyme N6-(lipoyl)lysine <=> [Dihydrolipoyllysine-residue succinyltransferase] S-succinyldihydrolipoyllysine + Thiamin diphosphate (R03316, EC 1.2.4.2). Catalysed by 2-oxoglutarate dehydrogenase E1 component: CFBP5875_11595.
- Links Thiamin diphosphate + 3-Methyl-2-oxobutanoic acid and 2-Methyl-1-hydroxypropyl-ThPP. 3-Methyl-2-oxobutanoic acid + Thiamin diphosphate <=> 2-Methyl-1-hydroxypropyl-ThPP + CO2 (R07599, EC 1.2.4.4). Catalysed by 2-oxoisovalerate dehydrogenase E1 component subunit alpha: CFBP5875_16325; 2-oxoisovalerate dehydrogenase E1 component subunit beta: CFBP5875_16320.
- Links 2-Methyl-1-hydroxypropyl-ThPP + Enzyme N6-(lipoyl)lysine and Thiamin diphosphate + [Dihydrolipoyllysine-residue (2-methylpropanoyl)transferase] S-(2-methylpropanoyl)dihydrolipoyllysine. 2-Methyl-1-hydroxypropyl-ThPP + Enzyme N6-(lipoyl)lysine <=> [Dihydrolipoyllysine-residue (2-methylpropanoyl)transferase] S-(2-methylpropanoyl)dihydrolipoyllysine + Thiamin diphosphate (R07600, EC 1.2.4.4). Catalysed by 2-oxoisovalerate dehydrogenase E1 component subunit alpha: CFBP5875_16325; 2-oxoisovalerate dehydrogenase E1 component subunit beta: CFBP5875_16320.
- Links Thiamin diphosphate + 4-Methyl-2-oxopentanoate and 3-Methyl-1-hydroxybutyl-ThPP. 4-Methyl-2-oxopentanoate + Thiamin diphosphate <=> 3-Methyl-1-hydroxybutyl-ThPP + CO2 (R07601, EC 1.2.4.4). Catalysed by 2-oxoisovalerate dehydrogenase E1 component subunit alpha: CFBP5875_16325; 2-oxoisovalerate dehydrogenase E1 component subunit beta: CFBP5875_16320.
- Links 3-Methyl-1-hydroxybutyl-ThPP + Enzyme N6-(lipoyl)lysine and Thiamin diphosphate + [Dihydrolipoyllysine-residue (2-methylpropanoyl)transferase] S-(3-methylbutanoyl)dihydrolipoyllysine. 3-Methyl-1-hydroxybutyl-ThPP + Enzyme N6-(lipoyl)lysine <=> [Dihydrolipoyllysine-residue (2-methylpropanoyl)transferase] S-(3-methylbutanoyl)dihydrolipoyllysine + Thiamin diphosphate (R07602, EC 1.2.4.4). Catalysed by 2-oxoisovalerate dehydrogenase E1 component subunit alpha: CFBP5875_16325; 2-oxoisovalerate dehydrogenase E1 component subunit beta: CFBP5875_16320.
- Links Thiamin diphosphate + (S)-3-Methyl-2-oxopentanoic acid and 2-Methyl-1-hydroxybutyl-ThPP. (S)-3-Methyl-2-oxopentanoic acid + Thiamin diphosphate <=> 2-Methyl-1-hydroxybutyl-ThPP + CO2 (R07603, EC 1.2.4.4). Catalysed by 2-oxoisovalerate dehydrogenase E1 component subunit alpha: CFBP5875_16325; 2-oxoisovalerate dehydrogenase E1 component subunit beta: CFBP5875_16320.
- Links 2-Methyl-1-hydroxybutyl-ThPP + Enzyme N6-(lipoyl)lysine and Thiamin diphosphate + [Dihydrolipoyllysine-residue (2-methylpropanoyl)transferase] S-(2-methylbutanoyl)dihydrolipoyllysine. 2-Methyl-1-hydroxybutyl-ThPP + Enzyme N6-(lipoyl)lysine <=> [Dihydrolipoyllysine-residue (2-methylpropanoyl)transferase] S-(2-methylbutanoyl)dihydrolipoyllysine + Thiamin diphosphate (R07604, EC 1.2.4.4). Catalysed by 2-oxoisovalerate dehydrogenase E1 component subunit alpha: CFBP5875_16325; 2-oxoisovalerate dehydrogenase E1 component subunit beta: CFBP5875_16320.
- [Dihydrolipoyllysine-residue succinyltransferase] S-glutaryldihydrolipoyllysine => Enzyme N6-(dihydrolipoyl)lysine + Glutaryl-CoA. Glutaryl-CoA + Enzyme N6-(dihydrolipoyl)lysine <=> CoA + [Dihydrolipoyllysine-residue succinyltransferase] S-glutaryldihydrolipoyllysine (R02571, EC 2.3.1.61). Catalysed by 2-oxoglutarate dehydrogenase E2 component (dihydrolipoamide succinyltransferase): odhB (CFBP5875_11590).
- [Dihydrolipoyllysine-residue succinyltransferase] S-succinyldihydrolipoyllysine => Succinyl-CoA + Enzyme N6-(dihydrolipoyl)lysine. Succinyl-CoA + Enzyme N6-(dihydrolipoyl)lysine <=> CoA + [Dihydrolipoyllysine-residue succinyltransferase] S-succinyldihydrolipoyllysine (R02570, EC 2.3.1.61). Catalysed by 2-oxoglutarate dehydrogenase E2 component (dihydrolipoamide succinyltransferase): odhB.

[Modules complete in this genome]
- Glycine cleavage system (M00621)
- Pyruvate oxidation, pyruvate => acetyl-CoA (M00307)
- Lipoic acid biosynthesis, plants and bacteria, octanoyl-ACP => dihydrolipoyl-E2/H (M00881)
